One subsystem of AGORA2 Helicobacter canis NCTC 12740, a genome-scale metabolic model of Helicobacter canis NCTC 12740, version 2.01: 6 reactions and 6 genes.
Reactions are grouped by the subsystem they have in other AGORA2 strains.

- L-alanine + proton + Pimeloyl-CoA <-> 8-Amino-7-oxononanoate + Carbon dioxide + Coenzyme A in the cytoplasm. 8-amino-7-oxononanoate synthase (EC 2.3.1.47), encoded by HMPREF2087_RS08150.
- 8-Amino-7-oxononanoate + S-Adenosyl-L-methionine <-> S-Adenosyl-4-methylthio-2-oxobutanoate + 7,8-Diaminononanoate in the cytoplasm. adenosylmethionine-8-amino-7-oxononanoate transaminase (EC 2.6.1.62), encoded by HMPREF2087_RS08145.
- ATP + Carbon dioxide + 7,8-Diaminononanoate -> ADP + Dethiobiotin + 3 proton + hydrogenphosphate in the cytoplasm. dethiobiotin synthase (EC 6.3.3.3), encoded by HMPREF2087_RS00680.
- Biotinyl-5-AMP + Diphosphate -> ATP + Biotin + proton in the cytoplasm. biotin-[acetyl-CoA-carboxylase] ligase, irreversible (EC 6.2.1.11, 6.3.4.9, 6.3.4.10, 6.3.4.11, 6.3.4.15), encoded by HMPREF2087_RS06180.
- Apocarboxylase (Lys residue) + Biotinyl-5-AMP -> AMP + Holocarboxylase (biotin covalent bound to Lys residue of apoC) + proton in the cytoplasm. Holocarboxylase Synthestase (Biotin Protein Ligase), encoded by HMPREF2087_RS06180.
- Holocarboxylase (biotin covalent bound to Lys residue of apoC) + ATP + Bicarbonate -> ADP + Carboxybiotin-carboxyl-carrier protein + proton + hydrogenphosphate in the cytoplasm. biotin-carboxyl-carrier-protein:carbon-dioxide ligase (ADP-forming), encoded by HMPREF2087_RS06340 and HMPREF2087_RS06335.

Genes: HMPREF2087_RS08145, HMPREF2087_RS08150, HMPREF2087_RS06180, HMPREF2087_RS06340, HMPREF2087_RS06335, HMPREF2087_RS00680

Subsystem: Biotin metabolism